One subsystem of EMBL GEMs Desulfotalea psychrophila LSv54, a genome-scale metabolic model of Desulfotalea psychrophila LSv54: 48 reactions and 52 genes.
The model file names no subsystems; reactions are grouped by the subsystem or pathway that their identifiers have in BiGG, VMH, KEGG or MetaCyc, so a group may be only a fragment of its pathway.

- H+ [extracellular space] + 2-Phosphoglycolate [extracellular space] <-> 2-Phosphoglycolate [cytosol] + H+ [cytosol]. 2 Phosphoglycolate transport inout via proton symport, no gene assigned.
- 5-Methylthio-D-ribose [extracellular space] + H+ [extracellular space] <-> 5-Methylthio-D-ribose [cytosol] + H+ [cytosol]. 5 Methylthio D ribose transport inout via proton symport, no gene assigned.
- Adenosine [extracellular space] + H+ [extracellular space] -> Adenosine [cytosol] + H+ [cytosol]. Adenosine transport in via proton symport, no gene assigned.
- Putrescine [cytosol] + Agmatine [periplasm] <-> Agmatine [cytosol] + Putrescine [periplasm]. Agmatine/putrescine antiporter (periplasm), encoded by WP_011188479.1.
- L-Aspartate [extracellular space] + H+ [extracellular space] <-> L-Aspartate [cytosol] + H+ [cytosol]. L aspartate reversible transport via proton symport, encoded by WP_011188747.1.
- Cadmium [cytosol] + H+ [extracellular space] + Potassium [extracellular space] -> H+ [cytosol] + Potassium [cytosol] + Cadmium [extracellular space]. Cadminum transport out via antiport, encoded by WP_011187389.1.
- Citrate [extracellular space] + H+ [extracellular space] + Nickel [extracellular space] -> Citrate [cytosol] + H+ [cytosol] + Nickel [cytosol]. Citrate transport in via Ni complex, no gene assigned.
- ATP [cytosol] + Cu2+ [cytosol] + H2O [cytosol] -> ADP [cytosol] + H+ [cytosol] + Phosphate [cytosol] + Cu2+ [extracellular space]. Copper export via ATPase (EC 3.6.3.4), encoded by WP_049785147.1.
- D-Alanine [extracellular space] + H+ [extracellular space] <-> D-Alanine [cytosol] + H+ [cytosol]. D-alanine transport via proton symport, encoded by WP_011188515.1 or WP_011188516.1 or WP_011188527.1.
- Dodecanoate (n-C12:0) [periplasm] + H+ [periplasm] -> Dodecanoate (n-C12:0) [cytosol] + H+ [cytosol]. Dodecanoate transport via proton symport, no gene assigned.
- H+ [extracellular space] + D-Serine [extracellular space] <-> H+ [cytosol] + D-Serine [cytosol]. D-serine transport via proton symport, encoded by WP_011188527.1.
- ATP [cytosol] + H2O [cytosol] + Fe2+ [extracellular space] -> ADP [cytosol] + Fe2+ [cytosol] + H+ [cytosol] + Phosphate [cytosol]. Iron (II) transport via ABC system, encoded by WP_011187388.1 or WP_011188027.1 or (WP_011187387.1 and WP_011188201.1).
- Fumarate [cytosol] + H+ [extracellular space] -> H+ [cytosol] + Fumarate [extracellular space]. FUMt3, no gene assigned.
- ATP [cytosol] + H2O [cytosol] + L-Glutamine [extracellular space] -> ADP [cytosol] + L-Glutamine [cytosol] + H+ [cytosol] + Phosphate [cytosol]. L-glutamine transport via ABC system (EC 3.6.3.21), encoded by WP_011187333.1 and WP_011188233.1 and WP_011188476.1 and WP_011188477.1.
- ATP [cytosol] + H2O [cytosol] + L-Glutamate [extracellular space] -> ADP [cytosol] + L-Glutamate [cytosol] + H+ [cytosol] + Phosphate [cytosol]. L-glutamate transport via ABC system (EC 3.6.3.21), encoded by WP_011188233.1 and WP_011189225.1.
- L-Glutamate [extracellular space] + H+ [extracellular space] <-> L-Glutamate [cytosol] + H+ [cytosol]. L glutamate transport via proton symport  reversible, encoded by WP_011188747.1.
- ATP [cytosol] + H2O [cytosol] + Beta-1,3/1,4-glucan (Barley, n=6, Glc beta1->3,4 Glc) [extracellular space] -> ADP [cytosol] + H+ [cytosol] + Phosphate [cytosol] + Beta-1,3/1,4-glucan (Barley, n=6, Glc beta1->3,4 Glc) [cytosol]. Glucan transport via ATP transporter, no gene assigned.
- L-Glutamate [extracellular space] + Sodium [extracellular space] -> L-Glutamate [cytosol] + Sodium [cytosol]. Na+/glutamate symport, encoded by WP_011188747.1.
- Glycerol 3-phosphate [extracellular space] + H+ [extracellular space] -> Glycerol 3-phosphate [cytosol] + H+ [cytosol]. Glycerol 3 phosphate transport in via proton symport, encoded by WP_011188740.1.
- Glycine betaine [extracellular space] + H+ [extracellular space] <-> Glycine betaine [cytosol] + H+ [cytosol]. Glycine betaine transport via proton symport, reversible, encoded by WP_011188627.1 or WP_011188633.1 or WP_041277635.1.
- H+ [extracellular space] + L-Isoleucine [extracellular space] <-> H+ [cytosol] + L-Isoleucine [cytosol]. L isoleucine reversible transport via proton symport, encoded by WP_011188638.1.
- H+ [extracellular space] + Myo-Inositol [extracellular space] <-> H+ [cytosol] + Myo-Inositol [cytosol]. Inositol transport in via proton symport, no gene assigned.
- Potassium [extracellular space] -> Potassium [cytosol]. Potassium transport via uniport (facilitated diffusion), encoded by WP_011188503.1.
- H+ [extracellular space] + L-Leucine [extracellular space] <-> H+ [cytosol] + L-Leucine [cytosol]. L leucine reversible transport via proton symport, encoded by WP_011188638.1.
- L-Lysine [cytosol] + H+ [extracellular space] -> H+ [cytosol] + L-Lysine [extracellular space]. L lysine transport out via proton antiport reversible, encoded by WP_041278430.1.
- L-Lactate [cytosol] + Sodium [cytosol] + 2 H+ [extracellular space] + L-Malate [extracellular space] -> 2 H+ [cytosol] + L-Malate [cytosol] + L-Lactate [extracellular space] + Sodium [extracellular space]. Malate HNa lactate antiporter, encoded by WP_011188943.1.
- L-Malate [extracellular space] + Sodium [extracellular space] -> L-Malate [periplasm] + Sodium [periplasm]. Na+/malate symporter, no gene assigned.
- Magnesium [extracellular space] -> Magnesium [cytosol]. Magnesium transport in/out via permease (no H+), encoded by WP_011189781.1.
- 4 H+ [cytosol] + Sodium [cytosol] + NADH [cytosol] + Ubiquinone-8 [cytosol] -> NAD+ [cytosol] + Ubiquinol-8 [cytosol] + 3 H+ [periplasm] + Sodium [periplasm]. NADH: quinone oxidoreductas, NQR-type, encoded by WP_011189043.1 and WP_011189044.1 and WP_011189045.1 and WP_011189046.1 and WP_011189047.1 and WP_011189048.1.
- Sodium [cytosol] + 2 H+ [extracellular space] -> 2 H+ [cytosol] + Sodium [extracellular space]. Sodium proton antiporter (H:NA is 2), encoded by WP_011187914.1.
- H+ [periplasm] + Ammonium [periplasm] -> H+ [cytosol] + Ammonium [cytosol]. Ammonia ireversible transport (periplasm), encoded by WP_011187571.1.
- H+ [extracellular space] + Nitrite [extracellular space] <-> H+ [cytosol] + Nitrite [cytosol]. Nitrite transport in via proton symport, reversible, no gene assigned.
- H+ [periplasm] + Undecaprenyl diphosphate galactose-rhamnose-mannose-abequose-acetyl [cytosol] -> H+ [cytosol] + Undecaprenyl diphosphate galactose-rhamnose-mannose-abequose-acetyl [periplasm]. O-antigen unit (O5) translocase, no gene assigned.
- Undecaprenyl diphosphate galactose-rhamnose-mannose-abequose-acetyl [periplasm] -> Undecaprenyl diphosphate galactose-rhamnose-mannose-abequose-acetyl [extracellular space]. O-antigen unit (O5) translocase, no gene assigned.
- H+ [periplasm] + Octadecanoate (n-C18:0) [periplasm] -> H+ [cytosol] + Octadecanoate (n-C18:0) [cytosol]. Octadecanoate transport via proton symport, encoded by WP_011187900.1.
- H+ [periplasm] + Octadecenoate (n-C18:1) [periplasm] -> H+ [cytosol] + Octadecenoate (n-C18:1) [cytosol]. Octadecenoate transport via proton symport, encoded by WP_011187900.1.
- H+ [extracellular space] + Phenylacetic acid [extracellular space] <-> H+ [cytosol] + Phenylacetic acid [cytosol]. PACt2r, no gene assigned.
- ATP [cytosol] + H2O [cytosol] + Phosphate [extracellular space] -> ADP [cytosol] + H+ [cytosol] + 2 Phosphate [cytosol]. Phosphate transport via ABC system (EC 3.6.3.27), encoded by WP_011189121.1 or (WP_011189121.1 and WP_011189122.1 and WP_011189123.1 and WP_011189124.1).
- ATP [cytosol] + H2O [cytosol] + L-Proline [extracellular space] -> ADP [cytosol] + H+ [cytosol] + Phosphate [cytosol] + L-Proline [cytosol]. L-proline transport via ABC system, encoded by WP_011187451.1 and WP_011187452.1 and WP_011187453.1.
- 3 H+ [cytosol] + NAD+ [cytosol] + Ferredoxin (reduced form 4:2) [cytosol] -> NADH [cytosol] + 2 H+ [extracellular space] + Ferredoxin (oxidized form 4:2) [cytosol]. Ferredoxin:NAD oxidoreductase ( 2 protons traslocation), encoded by WP_011188015.1 and WP_011188018.1 and WP_011188019.1 and WP_011188020.1 and WP_041277602.1 and WP_083819012.1.
- H+ [extracellular space] + Sulfate [extracellular space] -> H+ [cytosol] + Sulfate [cytosol]. Sulfate transport in via proton symport, encoded by WP_011187408.1 or WP_011188094.1 or WP_011188210.1.
- Sulfur [extracellular space] <-> Sulfur [cytosol]. Sulfur diffusion, spontaneous (no gene).
- H+ [extracellular space] + Thymine [extracellular space] <-> H+ [cytosol] + Thymine [cytosol]. Thymine transport inout via proton symport, no gene assigned.
- H+ [extracellular space] + L-Tyrosine [extracellular space] <-> H+ [cytosol] + L-Tyrosine [cytosol]. L tyrosine reversible transport via proton symport, encoded by WP_011188199.1.
- H+ [extracellular space] + Urate [extracellular space] <-> H+ [cytosol] + Urate [cytosol]. Urate permease, no gene assigned.
- H+ [extracellular space] + L-Valine [extracellular space] <-> H+ [cytosol] + L-Valine [cytosol]. L valine reversible transport via proton symport, encoded by WP_011188638.1.
- H+ [extracellular space] + Xanthine [extracellular space] -> H+ [cytosol] + Xanthine [cytosol]. Xanthine transport in via proton symport, encoded by WP_041277744.1.
- Zinc [cytosol] + H+ [extracellular space] + Potassium [extracellular space] -> H+ [cytosol] + Potassium [cytosol] + Zinc [extracellular space]. Zinc transport out via antiport, encoded by WP_011187389.1.

Genes: WP_011188479.1, WP_011188747.1, WP_011187389.1, WP_049785147.1, WP_011188515.1, WP_011188516.1, WP_011188527.1, WP_011187388.1, WP_011188027.1, WP_011187387.1, WP_011188201.1, WP_011187333.1, WP_011188233.1, WP_011188476.1, WP_011188477.1, WP_011189225.1, WP_011188740.1, WP_011188627.1, WP_011188633.1, WP_041277635.1, WP_011188638.1, WP_011188503.1, WP_041278430.1, WP_011188943.1, WP_011189781.1, WP_011189043.1, WP_011189044.1, WP_011189045.1, WP_011189046.1, WP_011189047.1, WP_011189048.1, WP_011187914.1, WP_011187571.1, WP_011187900.1, WP_011189121.1, WP_011189122.1, WP_011189123.1, WP_011189124.1, WP_011187451.1, WP_011187452.1, WP_011187453.1, WP_011188015.1, WP_011188018.1, WP_011188019.1, WP_011188020.1, WP_041277602.1, WP_083819012.1, WP_011187408.1, WP_011188094.1, WP_011188210.1, WP_011188199.1, WP_041277744.1

Subsystem: Transport